Organism: Afipia massiliensis. Proteins placed by automatic annotation (unreviewed entries).

Member: long-chain-acyl-CoA dehydrogenase (EC 1.3.8.8); medium-chain acyl-CoA dehydrogenase (EC 1.3.8.7). Genes: YH63_002865 (A0A4U6BJQ6)
  a long-chain 2,3-saturated fatty acyl-CoA + oxidized [electron-transfer flavoprotein] + H(+) = a long-chain (2E)-enoyl-CoA + reduced [electron-transfer flavoprotein] [RHEA:17721]
  a medium-chain 2,3-saturated fatty acyl-CoA + oxidized [electron-transfer flavoprotein] + H(+) = a medium-chain (2E)-enoyl-CoA + reduced [electron-transfer flavoprotein] [RHEA:14477]
Member: 3-hydroxyacyl-CoA dehydrogenase (EC 1.1.1.35). Genes: YH63_004555 (A0A4U6BLN4), YH63_002855 (A0A4U6BNA0), YH63_005665 (A0A4U6BQC1)
  a (3S)-3-hydroxyacyl-CoA + NAD(+) = a 3-oxoacyl-CoA + NADH + H(+) [RHEA:22432]
Other members. Genes: YH63_000095 (A0A4U6BIQ4)

Pathway: fatty acid beta-oxidation (lipid metabolism) in Afipia massiliensis.
